MapMan bin: Multi-process regulation > circadian clock system > morning element regulation > repression factor (TZP)
Species: Pisum sativum
Database: MapMan bin assignment (PLAZA 5.0)
Identifier: 27.1.5.4
Parent bin: Multi-process regulation > circadian clock system > morning element regulation

Genes assigned to this bin (1):
- Psat2g189680
